L-arginine biosynthesis in Ferrimonas balearica DSM 9799

Class: Amino-acid biosynthesis. Proteins placed by automatic annotation (unreviewed entries).

Sub-pathway: N(2)-acetyl-L-ornithine from L-glutamate
Step 2 of 4: acetylglutamate kinase (EC 2.7.2.8). Genes: argB (Fbal_0311, E1SMH0)
  N-acetyl-L-glutamate + ATP = N-acetyl-L-glutamyl 5-phosphate + ADP [RHEA:14629]
Step 3 of 4: N-acetyl-gamma-glutamyl-phosphate reductase (EC 1.2.1.38). Genes: argC (Fbal_0310, E1SMG9)
  N-acetyl-L-glutamate 5-semialdehyde + phosphate + NADP(+) = N-acetyl-L-glutamyl 5-phosphate + NADPH + H(+) [RHEA:21588]
Step 4 of 4: acetylornithine transaminase (EC 2.6.1.11). Genes: argD (Fbal_3405, E1SM94)
  N(2)-acetyl-L-ornithine + 2-oxoglutarate = N-acetyl-L-glutamate 5-semialdehyde + L-glutamate [RHEA:18049]

Sub-pathway: carbamoyl phosphate from bicarbonate
Step 1 of 1: carbamoyl-phosphate synthase (glutamine-hydrolyzing) (EC 6.3.5.5). Genes: carA (Fbal_2885, E1SST3)
  hydrogencarbonate + L-glutamine + 2 ATP + H2O = carbamoyl phosphate + L-glutamate + 2 ADP + phosphate + 2 H(+) [RHEA:18633]
  L-glutamine + H2O = L-glutamate + NH4(+) [RHEA:15889]
Step 1 of 1: carbamoyl-phosphate synthase (glutamine-hydrolyzing) (EC 6.3.5.5); carbamoyl-phosphate synthase (ammonia) (EC 6.3.4.16). Genes: carB (Fbal_2884, E1SST2)
  hydrogencarbonate + L-glutamine + 2 ATP + H2O = carbamoyl phosphate + L-glutamate + 2 ADP + phosphate + 2 H(+) [RHEA:18633]
  hydrogencarbonate + NH4(+) + 2 ATP = carbamoyl phosphate + 2 ADP + phosphate + 2 H(+) [RHEA:18029]

Sub-pathway: L-arginine from L-ornithine and carbamoyl phosphate
Step 2 of 3: argininosuccinate synthase (EC 6.3.4.5). Genes: argG (Fbal_0313, E1SMH2)
  L-citrulline + L-aspartate + ATP = 2-(N(omega)-L-arginino)succinate + AMP + diphosphate + H(+) [RHEA:10932]
Step 3 of 3: argininosuccinate lyase (EC 4.3.2.1); amino-acid N-acetyltransferase (EC 2.3.1.1). Genes: argH (Fbal_0314, E1SMH3)
  2-(N(omega)-L-arginino)succinate = fumarate + L-arginine [RHEA:24020]
  L-glutamate + acetyl-CoA = N-acetyl-L-glutamate + CoA + H(+) [RHEA:24292]

Not placed at a step:
Other members. Genes: argR (Fbal_3375, E1SLM2)
